# Xylene degradation - Homoserinibacter sp. YIM 151385
KEGG pathway hom00622
Organism: Homoserinibacter sp. YIM 151385 (Prokaryotes > Bacteria > Actinomycetota > Homoserinibacter)
Projected from a reference pathway through KEGG orthologs, so not all of it need apply to this organism.
Class: Metabolism > Xenobiotics biodegradation and metabolism

## Reactions
  4-Methylcatechol => 2-Hydroxy-5-methyl-cis,cis-muconic semialdehyde. 4-Methylcatechol + Oxygen <=> 2-Hydroxy-5-methyl-cis,cis-muconic semialdehyde (R05295, EC 1.13.11.2). Catalysed by catechol 2,3-dioxygenase: OF852_10695.
  2,3-Dihydroxytoluene => 2-Hydroxy-6-keto-2,4-heptadienoate. 2,3-Dihydroxytoluene + Oxygen <=> 2-Hydroxy-6-keto-2,4-heptadienoate (R04089, EC 1.13.11.2). Catalysed by catechol 2,3-dioxygenase: OF852_10695.

## Compounds on the reference map, across all species
Pyruvate; Acetyl-CoA; Acetaldehyde; Propanoyl-CoA; Propanal; 2-Hydroxy-2,4-pentadienoate; Toluate; 2,3-Dihydroxytoluene; 4-Hydroxy-2-oxopentanoate; 2-Hydroxy-6-keto-2,4-heptadienoate; p-Cymene; p-Cumic alcohol; 4-Isopropylbenzaldehyde; p-Cumate; cis-2,3-Dihydroxy-2,3-dihydro-p-cumate; 2,3-Dihydroxy-p-cumate; 2-Hydroxy-3-carboxy-6-oxo-7-methylocta-2,4-dienoate; 2-Hydroxy-6-oxo-7-methylocta-2,4-dienoate; 1,6-Dihydroxy-5-methylcyclohexa-2,4-dienecarboxylate; cis-1,2-Dihydroxy-4-methylcyclohexa-3,5-diene-1-carboxylate; 4-Methylcatechol; 1,2-Dihydroxy-6-methylcyclohexa-3,5-dienecarboxylate; p-Xylene; 4-Methylbenzyl alcohol; p-Tolualdehyde; 2-Hydroxy-5-methyl-cis,cis-muconic semialdehyde; 4-Hydroxy-2-oxohexanoic acid; m-Xylene; 3-Methylbenzaldehyde; m-Methylbenzoate; o-Xylene; 2-Methylbenzyl alcohol; 2-Methylbenzaldehyde; o-Toluate; 3-Methylbenzyl alcohol; 2-Hydroxy-5-methyl-cis,cis-muconate; 2-Oxo-5-methyl-cis-muconate; 2-Hydroxy-cis-hex-2,4-dienoate

## Related pathways
  Glycolysis / Gluconeogenesis; Citrate cycle (TCA cycle); Propanoate metabolism
